Organism: Brucella thiophenivorans. Proteins placed by automatic annotation (unreviewed entries).

Member: ribonucleoside-diphosphate reductase (EC 1.17.4.1). Genes: CEV31_4064 (A0A256EZE4), CEV31_4063 (A0A256EZF0)
  a 2'-deoxyribonucleoside 5'-diphosphate + [thioredoxin]-disulfide + H2O = a ribonucleoside 5'-diphosphate + [thioredoxin]-dithiol [RHEA:23252]

Pathway: DNA replication (genetic information processing) in Brucella thiophenivorans.
